Peptidoglycan biosynthesis - Streptomyces griseoaurantiacus
KEGG pathway sgrs00550
Organism: Streptomyces griseoaurantiacus (Prokaryotes > Bacteria > Actinomycetota > Streptomyces)
The steps and any description are KEGG's general ones. This genome's genes are matched to them by orthology.
Only part of this genome's gene assignments is listed here.
Class: Metabolism > Glycan biosynthesis and metabolism

[Reactions]
  UDP-N-acetylmuramate => UDP-N-acetylmuramoyl-L-alanine. ATP + UDP-N-acetylmuramate + L-Alanine <=> ADP + Orthophosphate + UDP-N-acetylmuramoyl-L-alanine (R03193, EC 6.3.2.8). Catalysed by UDP-N-acetylmuramate--alanine ligase: murC (V9K83_06815).
  UDP-N-acetylmuramoyl-L-alanine => UDP-N-acetylmuramoyl-L-alanyl-D-glutamate. ATP + UDP-N-acetylmuramoyl-L-alanine + D-Glutamate <=> ADP + Orthophosphate + UDP-N-acetylmuramoyl-L-alanyl-D-glutamate (R02783, EC 6.3.2.9). Catalysed by UDP-N-acetylmuramoylalanine--D-glutamate ligase: murD (V9K83_24515).
  UDP-N-acetylmuramoyl-L-alanyl-gamma-D-glutamyl-L-lysine + D-Alanyl-D-alanine => UDPMurNAc(oyl-L-Ala-D-gamma-Glu-L-Lys-D-Ala-D-Ala). ATP + UDP-N-acetylmuramoyl-L-alanyl-gamma-D-glutamyl-L-lysine + D-Alanyl-D-alanine <=> ADP + Orthophosphate + UDPMurNAc(oyl-L-Ala-D-gamma-Glu-L-Lys-D-Ala-D-Ala) (R04573, EC 6.3.2.10). Catalysed by UDP-N-acetylmuramoyl-tripeptide--D-alanyl-D-alanine ligase: murF (V9K83_24505).
  UDPMurNAc(oyl-L-Ala-D-gamma-Glu-L-Lys-D-Ala-D-Ala) + di-trans,poly-cis-Undecaprenyl phosphate => MurAc(oyl-L-Ala-D-gamma-Glu-L-Lys-D-Ala-D-Ala)-diphospho-undecaprenol. UDPMurNAc(oyl-L-Ala-D-gamma-Glu-L-Lys-D-Ala-D-Ala) + di-trans,poly-cis-Undecaprenyl phosphate <=> UMP + MurAc(oyl-L-Ala-D-gamma-Glu-L-Lys-D-Ala-D-Ala)-diphospho-undecaprenol (R05629, EC 2.7.8.13). Catalysed by phospho-N-acetylmuramoyl-pentapeptide-transferase: mraY (V9K83_24510).
  MurAc(oyl-L-Ala-D-gamma-Glu-L-Lys-D-Ala-D-Ala)-diphospho-undecaprenol => Undecaprenyl-diphospho-N-acetylmuramoyl-(N-acetylglucosamine)-L-alanyl-gamma-D-glutamyl-L-lysyl-D-alanyl-D-alanine. MurAc(oyl-L-Ala-D-gamma-Glu-L-Lys-D-Ala-D-Ala)-diphospho-undecaprenol + UDP-N-acetyl-alpha-D-glucosamine <=> Undecaprenyl-diphospho-N-acetylmuramoyl-(N-acetylglucosamine)-L-alanyl-gamma-D-glutamyl-L-lysyl-D-alanyl-D-alanine + UDP (R05662, EC 2.4.1.227). Catalysed by UDP-N-acetylglucosamine--N-acetylmuramyl-(pentapeptide) pyrophosphoryl-undecaprenol N-acetylglucosamine transferase: murG (V9K83_24525).
  UDP-N-acetylmuramoyl-L-alanyl-gamma-D-glutamyl-meso-2,6-diaminopimelate + D-Alanyl-D-alanine => UDP-N-acetylmuramoyl-L-alanyl-D-glutamyl-6-carboxy-L-lysyl-D-alanyl-D-alanine. ATP + UDP-N-acetylmuramoyl-L-alanyl-gamma-D-glutamyl-meso-2,6-diaminopimelate + D-Alanyl-D-alanine <=> ADP + Orthophosphate + UDP-N-acetylmuramoyl-L-alanyl-D-glutamyl-6-carboxy-L-lysyl-D-alanyl-D-alanine (R04617, EC 6.3.2.10). Catalysed by UDP-N-acetylmuramoyl-tripeptide--D-alanyl-D-alanine ligase: murF.
  UDP-N-acetylmuramoyl-L-alanyl-D-glutamyl-6-carboxy-L-lysyl-D-alanyl-D-alanine + di-trans,poly-cis-Undecaprenyl phosphate => Undecaprenyl-diphospho-N-acetylmuramoyl-L-alanyl-D-glutamyl-meso-2,6-diaminopimeloyl-D-alanyl-D-alanine. UDP-N-acetylmuramoyl-L-alanyl-D-glutamyl-6-carboxy-L-lysyl-D-alanyl-D-alanine + di-trans,poly-cis-Undecaprenyl phosphate <=> UMP + Undecaprenyl-diphospho-N-acetylmuramoyl-L-alanyl-D-glutamyl-meso-2,6-diaminopimeloyl-D-alanyl-D-alanine (R05630, EC 2.7.8.13). Catalysed by phospho-N-acetylmuramoyl-pentapeptide-transferase: mraY.
  Undecaprenyl-diphospho-N-acetylmuramoyl-L-alanyl-D-glutamyl-meso-2,6-diaminopimeloyl-D-alanyl-D-alanine => Undecaprenyl-diphospho-N-acetylmuramoyl-(N-acetylglucosamine)-L-alanyl-D-glutamyl-meso-2,6-diaminopimeloyl-D-alanyl-D-alanine. Undecaprenyl-diphospho-N-acetylmuramoyl-L-alanyl-D-glutamyl-meso-2,6-diaminopimeloyl-D-alanyl-D-alanine + UDP-N-acetyl-alpha-D-glucosamine <=> Undecaprenyl-diphospho-N-acetylmuramoyl-(N-acetylglucosamine)-L-alanyl-D-glutamyl-meso-2,6-diaminopimeloyl-D-alanyl-D-alanine + UDP (R05032, EC 2.4.1.227). Catalysed by UDP-N-acetylglucosamine--N-acetylmuramyl-(pentapeptide) pyrophosphoryl-undecaprenol N-acetylglucosamine transferase: murG.

[Other genes on the map]
  V9K83_16250: penicillin-binding transpeptidase domain-containing protein [K05364]
  mrdA (V9K83_22145): penicillin-binding protein 2 [K05515; EC 3.4.16.4]
  rodA (V9K83_22150): peptidoglycan glycosyltransferase [K05837; EC 2.4.99.28]
  V9K83_29315: serine hydrolase [K07258; EC 3.4.16.4]
